A0A0G2KAR4
Organism: Rattus norvegicus (translated from human by orthology)
Identifier: A0A0G2KAR4

Regulation collected from pathway and interaction resources:
1. Signalling regulators without a cited paper, each activates A0A0G2KAR4: A0A8I5ZN08, A0A8I6A4N8, A0A8I6AEQ7, A0A8I6ANZ6, A6KRA3, Ifna1, Ifna4l1, Ifnb1, LOC120103158, LOC120103159, LOC120103164 [Wang]
2. A0A0G2JSI8 regulates transcription of A0A0G2KAR4 [HTRIdb; PMID 20610535]
3. A6K0T7 induces transcription of A0A0G2KAR4 [SIGNOR, TRRUST, DoRothEA confidence D; PMID 21132541]
4. Transcription factors without a cited paper, each regulates transcription of A0A0G2KAR4: F7EYG9 [ARACNe-GTEx, ENCODE-proximal, HOCOMOCO, KEGG, ReMap, DoRothEA confidence A]; Irf9 [ARACNe-GTEx, HOCOMOCO, JASPAR, KEGG, DoRothEA confidence B]
5. Binding partners, no direction known: A0A0G2KAR4 [DIP, HINT, HPRD, HuRI, InnateDB, IntAct, Lit-BM-17; PMID 20428112, 25295396, 21962517, 25447205, 28548099, 9060610, 9735310, 25416956, 32296183]; A0A8I6AJT7 [HINT, Lit-BM-17; PMID 11716541, 25447205]; A6KAM1 [HPRD, SPIKE, TRIP; PMID 15757897, 17145710]; A6ZIF3 [HPRD, SPIKE, TRIP; PMID 15757897, 17145710]; Daxx [HINT, HPRD, Lit-BM-17; PMID 11716541, 25447205]; Trpc1 [HPRD, SPIKE, TRIP; PMID 15757897, 17145710]; Trpc3 [HPRD, SPIKE, TRIP; PMID 15757897, 17145710]; Trpc4 [HPRD, SPIKE, TRIP; PMID 15757897, 17145710]